Protein homeostasis > ubiquitin-proteasome system > membrane-associated protein degradation > ER-associated protein degradation (ERAD) > delivery to proteasome > ubiquitin shuttling factor (DSK2)
Trochodendron aralioides, MapMan bin assignment (PLAZA 5.0)

Identifier: 19.2.4.2.4.3
Parent bin: Protein homeostasis > ubiquitin-proteasome system > membrane-associated protein degradation > ER-associated protein degradation (ERAD) > delivery to proteasome

Genes assigned to this bin (4):
TAR376G0846, TAR381G1450, TAR625G1397, TAR628G0768
